DUMP biosynthesis in Corynebacterium wankanglinii

Class: Pyrimidine metabolism. Proteins placed by automatic annotation (unreviewed entries).

Sub-pathway: dUMP from dCTP
Step 1 of 1: dCTP deaminase (dUMP-forming) (EC 3.5.4.30). Genes: dcd (HMA55_07920, A0A7V9A2E8)
  dCTP + 2 H2O = dUMP + NH4(+) + diphosphate [RHEA:19205]

Sub-pathway: dUMP from dCTP (dUTP route)
Step 2 of 2: dUTP diphosphatase (EC 3.6.1.23). Genes: dut (HMA55_04020, A0A7H0KCD2)
  dUTP + H2O = dUMP + diphosphate + H(+) [RHEA:10248]
